Lysine degradation in unclassified Candidatus Gastranaerophilales (metagenomic species pangenome msp_1835)
Subsystem of Gut microbiome atlas model msp_1835, a genome-scale metabolic model of unclassified Candidatus Gastranaerophilales (metagenomic species pangenome msp_1835). It holds 3 reactions.
The model file names no subsystems; reactions are grouped by the subsystem or pathway that their identifiers have in BiGG, VMH, KEGG or MetaCyc, so a group may be only a fragment of its pathway.

- L-Lysine + H+ → CO2 + Cadaverine in the cytosol. L-Lysine carboxy-lyase (EC 4.1.1.18), no gene assigned.
- Butyryl-CoA + Acetoacetate ⇌ Butyrate + Acetoacetyl-CoA in the cytosol. Butanoyl-CoA:acetoacetate CoA-transferase (EC 2.8.3.9), no gene assigned.
- Glycine + 4-Trimethylammoniobutanal ⇌ 3-Hydroxy-N6,N6,N6-trimethyl-L-lysine in the cytosol. 5,10-Methylenetetrahydrofolate:glycine hydroxymethyltransferase (EC 2.1.2.1, 4.1.2.-), no gene assigned.